Organism: Vaccinium macrocarpon
Source: MapMan bin assignment (PLAZA 5.0)

Genes assigned to this bin (1):
- vmacro18761

MapMan bin: Cellular respiration > oxidative phosphorylation > ATP synthase complex > peripheral MF1 subcomplex > subunit epsilon
Identifier: 2.4.6.2.6
Parent bin: Cellular respiration > oxidative phosphorylation > ATP synthase complex > peripheral MF1 subcomplex
